DNA replication in Paenibacillus popilliae ATCC 14706

Class: Genetic information processing. Proteins placed by automatic annotation (unreviewed entries).

Member: ribonucleoside-diphosphate reductase (EC 1.17.4.1). Genes: PPOP_2649 (M9LBM5), PPOP_2648 (M9LQN7)
  a 2'-deoxyribonucleoside 5'-diphosphate + [thioredoxin]-disulfide + H2O = a ribonucleoside 5'-diphosphate + [thioredoxin]-dithiol [RHEA:23252]
